MapMan bin: Protein homeostasis > autophagy > phagophore expansion > membrane shuttling > ATG9-transport factor (ATG27)
Species: Durio zibethinus
Database: MapMan bin assignment (PLAZA 5.0)
Identifier: 19.3.3.5.2
Parent bin: Protein homeostasis > autophagy > phagophore expansion > membrane shuttling

Genes assigned to this bin (2):
- Duzib106G1369
- Duzib114G1011
